Peroxisome - Novilysobacter ciconiae
KEGG pathway lcic04146
Organism: Novilysobacter ciconiae (Prokaryotes > Bacteria > other Gammaproteobacteria > Novilysobacter)
Genes are placed on KEGG's reference pathway by orthology. The organism may not use every step.
Only part of this genome's gene assignments is listed here.
Class: Cellular Processes > Transport and catabolism

Peroxisomes are essential organelles that play a key role in redox signalling and lipid homeostasis. They contribute to many crucial metabolic processes such as fatty acid oxidation, biosynthesis of ether lipids and free radical detoxification. The biogenesis of peroxisomes starts with the early peroxins PEX3, PEX16 and PEX19 and proceeds via several steps. The import of membrane proteins into peroxisomes needs PEX19 for recognition, targeting and insertion via docking at PEX3. Matrix proteins in the cytosol are recognized by peroxisomal targeting signals (PTS) and transported to the docking complex at the peroxisomal membrane. Peroxisomes' deficiencies lead to severe and often fatal inherited peroxisomal disorders (PD). PDs are usually classified in two groups. The first group is disorders of peroxisome biogenesis which include Zellweger syndrome, and the second group is single peroxisomal enzyme deficiencies.

## Genes
- INQ41_13070: NADP-dependent isocitrate dehydrogenase [K00031; EC 1.1.1.42]
- INQ41_05540: hydroxymethylglutaryl-CoA lyase [K01640; EC 4.1.3.4]
- INQ41_06530: long-chain fatty acid--CoA ligase [K01897; EC 6.2.1.3]
- nudC (INQ41_01795): NAD(+) diphosphatase [K03426; EC 3.6.1.22]
- INQ41_04985: catalase [K03781; EC 1.11.1.6]
- INQ41_07095: catalase [K03781; EC 1.11.1.6]
- INQ41_11980: catalase family peroxidase [K03781; EC 1.11.1.6]
- INQ41_04600: superoxide dismutase [Fe] [K04564; EC 1.15.1.1]
- INQ41_00420: superoxide dismutase family protein [K04565; EC 1.15.1.1]
